Organism: Eucalyptus grandis
Source: MapMan bin assignment (MapMan 3, Phytozome 201)

Genes assigned to this bin (1):
- brassinolide

MapMan bin: hormone metabolism > brassinosteroid > synthesis-degradation
Identifier: 17.3.1.1005
Parent bin: hormone metabolism > brassinosteroid > synthesis-degradation
